Organism: Mus musculus (translated from human by orthology)
Evidence: text mining, prediction, high-throughput screens or automatic expansion of pathway diagrams; not curated as such by hand

Text-mined or predicted regulation:
1. Esr1 (Estrogen receptor) induces transcription of [this gene product] [ExTRI; PMID 11893774]
2. Nr2f2 (COUP transcription factor 2) induces transcription of [this gene product] [ExTRI, GEREDB; PMID 16603721]
3. Pitx2 (Pituitary homeobox 2) induces transcription of [this gene product] [ExTRI; PMID 16603721]
4. Runx1 regulates transcription of [this gene product] [PAZAR, DoRothEA confidence D; PMID 20019798]
5. Transcription factors without a cited paper, each regulates transcription of [this gene product]: Adnp, Atf1, Atf3, Creb3, Esrra, Fosl1, Grhl2, Hmbox1, Ikzf1, Nfe2l2, Pbx2, Prdm1, Sox6, Zeb2, Znf318 [ReMap, DoRothEA confidence D]; Bcl3, Ccnt2, Cebpb, E2f6, Ep300, Gata1, Hdac2, Hey1, Jun, Junb, Jund, Mafk, Max, Myc, Nfe2, Nfyb, Rad21, Spi1, Srf, Taf7 [ENCODE-distal]; Cebpg [HOCOMOCO, ReMap, DoRothEA confidence C]; Ctcf, Egr1, Ets1, Fos, Gata3, Mitf, Prdm14, Sox2, Stat1, Tfap2c [PAZAR, DoRothEA confidence D]; E2f1, Pou2f1 [RegNetwork, TRED, DoRothEA confidence D]; Foxa1 [HOCOMOCO, PAZAR, DoRothEA confidence C]; Gata2, Tal1 [ENCODE-distal, PAZAR, DoRothEA confidence D]

Target: Lipc
Identifier: P27656
Protein name: Hepatic triacylglycerol lipase